A KEGG organism pathway
Organism: Thermococcus sibiricus (Prokaryotes > Archaea > Methanobacteriota > Thermococcus)
Projected from a reference pathway through KEGG orthologs, so not all of it need apply to this organism.

## Reaction sequence 1
Step 1: L-Aspartate => 4-Phospho-L-aspartate. ATP + L-Aspartate <=> ADP + 4-Phospho-L-aspartate (R00480, EC 2.7.2.4). Catalysed by aspartate kinase: TSIB_1119, TSIB_1602.
Step 2: 4-Phospho-L-aspartate => L-Aspartate 4-semialdehyde. L-Aspartate 4-semialdehyde + Orthophosphate + NADP+ <=> 4-Phospho-L-aspartate + NADPH + H+ (R02291, EC 1.2.1.11). Catalysed by aspartate-semialdehyde dehydrogenase: TSIB_1116, TSIB_1599.
Step 3: L-Aspartate 4-semialdehyde <=> L-Homoserine. L-Homoserine + NAD+ <=> L-Aspartate 4-semialdehyde + NADH + H+ (R01773, EC 1.1.1.3). Catalysed by homoserine dehydrogenase: TSIB_1477. Alternatively: L-Homoserine + NADP+ <=> L-Aspartate 4-semialdehyde + NADPH + H+ (R01775, EC 1.1.1.3). Catalysed by homoserine dehydrogenase: TSIB_1477.
Step 4: L-Homoserine => O-Phospho-L-homoserine. ATP + L-Homoserine <=> ADP + O-Phospho-L-homoserine (R01771, EC 2.7.1.39). Catalysed by homoserine kinase: TSIB_1118, TSIB_1601.
Step 5: O-Phospho-L-homoserine => L-Threonine. O-Phospho-L-homoserine + H2O <=> L-Threonine + Orthophosphate (R01466, EC 4.2.3.1). Catalysed by threonine synthase: TSIB_0400, TSIB_0898, TSIB_1066, TSIB_1073, TSIB_1117, TSIB_1600, TSIB_1652.

## Reaction sequence 2
Step 1: 3-Phospho-D-glycerate <=> 3-Phosphonooxypyruvate. 3-Phospho-D-glycerate + NAD+ <=> 3-Phosphonooxypyruvate + NADH + H+ (R01513, EC 1.1.1.95). Catalysed by D-3-phosphoglycerate dehydrogenase / 2-oxoglutarate reductase: TSIB_1017.
Step 2: 3-Phosphonooxypyruvate <=> O-Phospho-L-serine. O-Phospho-L-serine + 2-Oxoglutarate <=> 3-Phosphonooxypyruvate + L-Glutamate (R04173, EC 2.6.1.52). Catalysed by phosphoserine transaminase: TSIB_1569.
Step 3: O-Phospho-L-serine => L-Serine. O-Phospho-L-serine + H2O <=> L-Serine + Orthophosphate (R00582, EC 3.1.3.3). Catalysed by phosphoserine phosphatase: TSIB_1092.

## Reaction sequence 3 (genes listed for only part of it)
Step 1: Glycine + Lipoylprotein <=> [Protein]-S8-aminomethyldihydrolipoyllysine + CO2 (R03425, EC 1.4.4.2). Catalysed by glycine cleavage system P protein (glycine dehydrogenase) subunit 1: TSIB_0937; glycine cleavage system P protein (glycine dehydrogenase) subunit 2: TSIB_0936.
Step 2: [Protein]-S8-aminomethyldihydrolipoyllysine + Tetrahydrofolate <=> Dihydrolipoylprotein + 5,10-Methylenetetrahydrofolate + Ammonia (R04125, EC 2.1.2.10). Catalysed by glycine cleavage system T protein (aminomethyltransferase): TSIB_0661.
Step 3: Dihydrolipoylprotein => Lipoylprotein. Reaction R03815. No gene is listed for this step.
Step 4: From the substrate of step 2: Glycine + Tetrahydrofolate => Ammonia + 5,10-Methylenetetrahydrofolate. Glycine + Tetrahydrofolate + NAD+ <=> 5,10-Methylenetetrahydrofolate + Ammonia + CO2 + NADH + H+ (R01221, EC 1.4.1.27). Catalysed by glycine cleavage system P protein (glycine dehydrogenase) subunit 1: TSIB_0937; glycine cleavage system P protein (glycine dehydrogenase) subunit 2: TSIB_0936; glycine cleavage system T protein (aminomethyltransferase): TSIB_0661; glycine cleavage system H protein: TSIB_0254.

## Further reactions
Glycine <=> L-Serine. 5,10-Methylenetetrahydrofolate + Glycine + H2O <=> Tetrahydrofolate + L-Serine (R00945, EC 2.1.2.1). Catalysed by glycine hydroxymethyltransferase: TSIB_0622.
L-Serine => Pyruvate. L-Serine <=> Pyruvate + Ammonia (R00220, EC 4.3.1.19). Catalysed by threonine dehydratase: TSIB_0893.
Glycine <=> L-2-Amino-3-oxobutanoic acid. Acetyl-CoA + Glycine <=> CoA + L-2-Amino-3-oxobutanoic acid (R00371, EC 2.3.1.29). Catalysed by glycine C-acetyltransferase: TSIB_0100.
L-Threonine => 2-Oxobutanoate. L-Threonine <=> 2-Oxobutanoate + Ammonia (R00996, EC 4.3.1.19). Catalysed by threonine dehydratase: TSIB_0893.
L-Threonine => L-2-Amino-3-oxobutanoic acid. L-Threonine + NAD+ <=> L-2-Amino-3-oxobutanoic acid + NADH + H+ (R01465, EC 1.1.1.103). Catalysed by threonine 3-dehydrogenase: TSIB_0615.
D-Glycerate => 2-Phospho-D-glycerate. D-Glycerate + ATP <=> 2-Phospho-D-glycerate + ADP (R08572, EC 2.7.1.165). Catalysed by glycerate 2-kinase: TSIB_1605.
2-Phospho-D-glycerate <=> 3-Phospho-D-glycerate (R01518, EC 5.4.2.12). Catalysed by 2,3-bisphosphoglycerate-independent phosphoglycerate mutase: TSIB_1580.

## Compounds on the reference map, across all species
CO2; Ammonia; Pyruvate; Glycine; Glyoxylate; L-Aspartate; L-Serine; L-Tryptophan; L-Cysteine; Tetrahydrofolate; 2-Oxobutanoate; Choline; 5,10-Methylenetetrahydrofolate; Hydroxypyruvate; L-Threonine; 3-Phospho-D-glycerate; Sarcosine; D-Glycerate; L-Homoserine; Creatine; 5-Aminolevulinate; L-Aspartate 4-semialdehyde; Methylglyoxal; Betaine aldehyde; Guanidinoacetate; 2-Phospho-D-glycerate; Betaine; D-Serine; 1,3-Diaminopropane; O-Phospho-L-serine; N,N-Dimethylglycine; O-Phospho-L-homoserine; [Protein]-S8-aminomethyldihydrolipoyllysine; Aminoacetone; Lipoylprotein; L-Cystathionine; Phosphatidylserine; Dihydrolipoylprotein; 4-Phospho-L-aspartate; (R)-1-Aminopropan-2-ol; 3-Phosphonooxypyruvate; L-2,4-Diaminobutanoate; L-2-Amino-3-oxobutanoic acid; L-Allothreonine; Ectoine; N(gamma)-Acetyldiaminobutyrate; 5-Hydroxyectoine; N(alpha)-Acetyl-L-2,4-diaminobutyrate

This pathway is Glycine, serine and threonine metabolism - Thermococcus sibiricus.
KEGG pathway tsi00260
Class: Metabolism > Amino acid metabolism

Serine is derived from 3-phospho-D-glycerate, an intermediate of glycolysis, and glycine is derived from serine. Threonine is an essential amino acid, which animals cannot synthesize. In bacteria and plants, threonine is derived from aspartate.

## Modules complete in this genome
Serine biosynthesis, glycerate-3P => serine (M00020)
Threonine biosynthesis, aspartate => homoserine => threonine (M00018)

## Related pathways
Glycolysis / Gluconeogenesis; Citrate cycle (TCA cycle); Purine metabolism; Alanine, aspartate and glutamate metabolism; Cysteine and methionine metabolism; Valine, leucine and isoleucine biosynthesis; Lysine biosynthesis; Arginine and proline metabolism; Cyanoamino acid metabolism; D-Amino acid metabolism; Glycerophospholipid metabolism; Pyruvate metabolism; Glyoxylate and dicarboxylate metabolism; Propanoate metabolism; Methane metabolism; Porphyrin metabolism; Sulfur metabolism
